One subsystem of EMBL GEMs Streptomyces clavuligerus F613 1, a genome-scale metabolic model of Streptomyces clavuligerus F613 1: 34 reactions and 23 genes.
The model file names no subsystems; reactions are grouped by the subsystem or pathway that their identifiers have in BiGG, VMH, KEGG or MetaCyc, so a group may be only a fragment of its pathway.

1. 4 aminobutyrate reversible transport in via proton symport
   4-Aminobutanoate [extracellular space] + H+ [extracellular space] ⇌ 4-Aminobutanoate [cytosol] + H+ [cytosol]
   Genes: CRV15_RS19450

2. Acetoacetate transport via proton symport
   Acetoacetate [extracellular space] + H+ [extracellular space] ⇌ Acetoacetate [cytosol] + H+ [cytosol]

3. Acetaldehyde reversible transport
   Acetaldehyde [extracellular space] ⇌ Acetaldehyde [cytosol]
   Genes: none (spontaneous)

4. 2 oxoglutarate reversible transport via symport
   2-Oxoglutarate [extracellular space] + H+ [extracellular space] ⇌ 2-Oxoglutarate [cytosol] + H+ [cytosol]
   Genes: WP_065757175.1

5. D arabinose reversible transport
   D Arabinose [extracellular space] ⇌ D Arabinose [cytosol]

6. L arganine reversible transport via proton symport
   L-Arginine [extracellular space] + H+ [extracellular space] → L-Arginine [cytosol] + H+ [cytosol]
   Genes: CRV15_RS04325

7. ARGtiDF
   L-Arginine [extracellular space] ⇌ L-Arginine [cytosol]
   Genes: CRV15_RS34000

8. Benzoate transport (diffusion)
   Benzoate [extracellular space] ⇌ Benzoate [cytosol]
   Genes: none (spontaneous)

9. CO2 transporter via diffusion
   CO2 [extracellular space] ⇌ CO2 [cytosol]
   Genes: none (spontaneous)

10. Deoxyribose transport via ABC system
   ATP [cytosol] + H2O [cytosol] + Deoxyribose [extracellular space] → ADP [cytosol] + H+ [cytosol] + Phosphate [cytosol] + Deoxyribose [cytosol]

11. Ethanolamine transport via diffusion  extracellular
   Ethanolamine [extracellular space] ⇌ Ethanolamine [cytosol]

12. Glyceraldehyde facilitated diffusion
   D-Glyceraldehyde [extracellular space] ⇌ D-Glyceraldehyde [cytosol]
   Genes: CRV15_RS23840

13. Glycerol transport via channel
   Glycerol [cytosol] ⇌ Glycerol [extracellular space]
   Genes: CRV15_RS23840

14. Glycine reversible transport via proton symport
   Glycine [extracellular space] + H+ [extracellular space] ⇌ Glycine [cytosol] + H+ [cytosol]
   Genes: CRV15_RS18315

15. Guanine reversible transport via proton symport
   Guanine [extracellular space] + H+ [extracellular space] → Guanine [cytosol] + H+ [cytosol]
   Genes: CRV15_RS11890

16. H2O transport via diffusion
   H2O [extracellular space] ⇌ H2O [cytosol]
   Genes: none (spontaneous)

17. H2St
   Hydrogen sulfide [extracellular space] ⇌ Hydrogen sulfide [cytosol]
   Genes: none (spontaneous)

18. Hypoxanthine reversible transport via proton symport
   H+ [extracellular space] + Hypoxanthine [extracellular space] → H+ [cytosol] + Hypoxanthine [cytosol]
   Genes: CRV15_RS11890

19. L-idonate transport via proton symport, reversible, EC 3.6.3
   H+ [extracellular space] + L-Idonate [extracellular space] ⇌ H+ [cytosol] + L-Idonate [cytosol]
   Genes: CRV15_RS08955

20. Potassium reversible transport  via proton symport
   H+ [extracellular space] + Potassium [extracellular space] → H+ [cytosol] + Potassium [cytosol]
   Genes: CRV15_RS07660

21. L lactate reversible transport via proton symport
   H+ [extracellular space] + L-Lactate [extracellular space] ⇌ H+ [cytosol] + L-Lactate [cytosol]
   Genes: WP_003959073.1

22. LYStiDF
   L-Lysine [extracellular space] ⇌ L-Lysine [cytosol]
   Genes: CRV15_RS34000

23. Sodium proton antiporter  HNA is 11
   Sodium [cytosol] + H+ [extracellular space] → H+ [cytosol] + Sodium [extracellular space]
   Genes: mnhG or CRV15_RS33170 or CRV15_RS07975 or CRV15_RS19480 or CRV15_RS00105 or CRV15_RS33160

24. Ammonia reversible transport
   Ammonium [extracellular space] ⇌ Ammonium [cytosol]
   Genes: CRV15_RS05900 (can also be spontaneous)

25. NO transport (diffusion)
   Nitric oxide [extracellular space] ⇌ Nitric oxide [cytosol]

26. O2 transport  diffusion
   O2 [extracellular space] ⇌ O2 [cytosol]
   Genes: none (spontaneous)

27. Ornithine transport via diffusion
   Ornithine [extracellular space] ⇌ Ornithine [cytosol]
   Genes: CRV15_RS34000

28. Phosphate reversible transport via symport
   H+ [extracellular space] + Phosphate [extracellular space] ⇌ H+ [cytosol] + Phosphate [cytosol]
   Genes: CRV15_RS12650

29. Pantothenate reversible transport via proton symport
   H+ [extracellular space] + (R)-Pantothenate [extracellular space] ⇌ H+ [cytosol] + (R)-Pantothenate [cytosol]
   Genes: CRV15_RS23065

30. L proline reversible transport via proton symport
   H+ [extracellular space] + L-Proline [extracellular space] ⇌ H+ [cytosol] + L-Proline [cytosol]
   Genes: CRV15_RS18800 or CRV15_RS18315

31. Pyruvate transport in via proton symport
   H+ [extracellular space] + Pyruvate [extracellular space] ⇌ H+ [cytosol] + Pyruvate [cytosol]
   Genes: WP_003959073.1

32. Spermidine transport out via proton antiport
   Spermidine [cytosol] + H+ [extracellular space] → H+ [cytosol] + Spermidine [extracellular space]
   Genes: WP_003963311.1

33. Succinate transport via proton symport
   H+ [extracellular space] + Succinate [extracellular space] ⇌ H+ [cytosol] + Succinate [cytosol]
   Genes: CRV15_RS06850 or CRV15_RS10730 or WP_065757175.1

34. Urea transport via facilitate diffusion
   Urea [extracellular space] ⇌ Urea [cytosol]
   Genes: CRV15_RS23840

Genes: CRV15_RS19450, WP_065757175.1, CRV15_RS04325, CRV15_RS34000, CRV15_RS23840, CRV15_RS18315, CRV15_RS11890, CRV15_RS08955, CRV15_RS07660, WP_003959073.1, mnhG, CRV15_RS33170, CRV15_RS07975, CRV15_RS19480, CRV15_RS00105, CRV15_RS33160, CRV15_RS05900, CRV15_RS12650, CRV15_RS23065, CRV15_RS18800, WP_003963311.1, CRV15_RS06850, CRV15_RS10730

Subsystem: Transport, extracellular